Endosomal/Vacuolar pathway

Organism: Canis familiaris
Source: Reactome R-CFA-1236977; GO: antigen processing and presentation of exogenous peptide antigen via MHC class I, TAP-independent (GO:0002480)

Inferred computationally, by protein orthology, from the curated human pathway; names of forms and residue numbers follow that pathway's proteins.

Evidence (PubMed): 18376401, 15308097

Part of: Antigen processing-Cross presentation

Steps in order:

Reaction 1: Trimming of peptides by IRAP in endocytic vesicles
Inputs: oligopeptide
Outputs: L-amino acid + oligopeptide
Compartment: early endosome lumen
Enzyme or catalyst: IRAP in complex with MHC class I [early endosome membrane], aminopeptidase activity (active unit: LNPEP) (EC 3.4.11.-)
Where:
  L-amino acid = L-alpha-amino acid zwitterion
  IRAP in complex with MHC class I = complex of LNPEP, Class I MHC:B2M
  Class I MHC:B2M = complex of B2M(21-119), Class I MHC heavy chain (MHC HC)
  Class I MHC heavy chain (MHC HC) = any of Homologues of HLA class I histocompatibility antigen, Cw-7 alpha chain precursor, Homologues of HLA class I histocompatibility antigen, alpha chain F precursor, Homologues of HLA class I histocompatibility antigen, alpha chain G precursor, Homologues of class I MHC B7
  Homologues of HLA class I histocompatibility antigen, Cw-7 alpha chain precursor = any of LOC119876868(25-366), DLA88(25-366), HLA class I histocompatibility antigen, Cw-7 alpha chain precursor homologue A0A8I3NRG2, DLA-12(25-366), DLA-79(25-366)
  Homologues of HLA class I histocompatibility antigen, alpha chain F precursor = any of LOC119876868(22-346), DLA88(22-346), HLA class I histocompatibility antigen, alpha chain F precursor homologue A0A8I3NRG2, DLA-12(22-346), DLA-79(22-346)
  Homologues of HLA class I histocompatibility antigen, alpha chain G precursor = any of LOC119876868(25-338), DLA88(25-338), HLA class I histocompatibility antigen, alpha chain G precursor homologue A0A8I3NRG2, DLA-12(25-338), DLA-79(25-338)
  Homologues of class I MHC B7 = any of LOC119876868(25-362), DLA88(25-362), class I MHC B7 homologue A0A8I3NRG2, DLA-12(25-362), DLA-79(25-362)
Evidence (PubMed): 19498108, 19918052
Leads to: step 2

Reaction 2: Loading of antigen peptide onto MHC class I molecule
Inputs: oligopeptide [early endosome lumen] + Class I MHC:B2M [early endosome membrane]
Outputs: Antigen peptide bound class I MHC [early endosome membrane]
Where:
  Antigen peptide bound class I MHC = complex of oligopeptide, Class I MHC:B2M
Evidence (PubMed): 10468607, 14566337, 11247303, 18802471
Leads to: step 3

Reaction 3: Translocation of peptide bound MHC class I complex to cell surface
Inputs: Antigen peptide bound class I MHC [early endosome membrane]
Outputs: Antigen peptide bound class I MHC [plasma membrane]
Evidence (PubMed): 18802471, 18268517

Participating genes (7): A0A8I3NRG2, B2M, DLA-12, DLA-79, DLA88, LNPEP, LOC119876868